Organism: Drepanopeziza brunnea f. sp. 'multigermtubi' MB_m1. Proteins placed by automatic annotation (unreviewed entries).

Sub-pathway: glycerone phosphate from glycerol (oxidative route)
Step 2 of 2: glycerone kinase (EC 2.7.1.29); triokinase (EC 2.7.1.28). Genes: MBM_02793 (K1X2W6), MBM_07509 (K1XP63)
  dihydroxyacetone + ATP = dihydroxyacetone phosphate + ADP + H(+) [RHEA:15773]
  D-glyceraldehyde + ATP = D-glyceraldehyde 3-phosphate + ADP + H(+) [RHEA:13941]

Pathway: glycerol fermentation (polyol metabolism) in Drepanopeziza brunnea f. sp. 'multigermtubi' MB_m1.
